A KEGG organism pathway
Organism: Heyndrickxia sporothermodurans (Prokaryotes > Bacteria > Bacilli > Heyndrickxia)
The steps and any description are KEGG's general ones. This genome's genes are matched to them by orthology.
Only part of this genome's gene assignments is listed here.

## Reactions
* Malonyl-CoA + Acyl-carrier protein => Malonyl-[acyl-carrier protein]. Malonyl-CoA + Acyl-carrier protein <=> CoA + Malonyl-[acyl-carrier protein] (R01626, EC 2.3.1.39). Catalysed by [acyl-carrier-protein] S-malonyltransferase: fabD (JGZ69_21375).

This pathway is Mycolic acid biosynthesis - Heyndrickxia sporothermodurans.
KEGG pathway hspo00074
Class: Metabolism > Lipid metabolism

Mycolic acids are alpha-alkyl, beta-hydroxy long-chain fatty acids, which are essential components of the cell walls of mycobacteria and related bacteria such as Nocardia and Rhodococcus. The structures of mycolic acids are composed of a meromycolic chain and an alpha-branch. Functional groups and carbon chain lengths vary depending on the genus, species and strain levels of bacteria. Corynebacteria also synthesize mycolic acids, called corynomycolic acids, which are shorter and less modified than mycobacterial mycolic acids. In mycobacteria, the biosynthetic pathway starts with de novo synthesis and elongation of fatty acids by FAS I and FAS II, respectively. FAS II products undergo further elongation, desaturation and modification to produce meromycolic acids, while carboxylation of very-long-chain acyl-CoA further elongated by FAS I yields carboxyacyl-CoA (alpha-branch). Mycolic beta-ketoester formed by condensation of the activated meromycolic chain and the carboxylated acyl chain, upon reduction, leads to the mature mycolate, TMM (trehalose monomycolate). Mycolyltransferase (Ag85) then catalyzes the transfer of a mycolate from TMM to the cell wall arabinogalactan and to other TMMs to form mAGP and TDM (trehalose dimycolate), respectively.
